A KEGG organism pathway
Organism: Lutra lutra (Eurasian river otter) (Eukaryotes > Animals > Mammals > Carnivora)
The steps and any description are KEGG's general ones. This genome's genes are matched to them by orthology.

Interactions and regulation (reference wiring, genes placed by orthology)
Key: -> activation, -| inhibition, => induced expression, =| repressed expression, --- binding, -+- dissociation, ..> indirect effect, -/- lost interaction, ... state change.
EGF -> EGFR group (EGFR, PDGFRA, PDGFRB, KIT, INSR)
EGFR group -> GRB2; SHC1 group (SHC1, SHC2, SHC3, SHC4); GAB1/GAB2; PTPN11/125097434 [PTPN11]; PIK3CD group (PIK3CD, PIK3CA, PIK3CB, PIK3R2, PIK3R3, PIK3R1)
SHC1 group -> SOS2/SOS1
SOS2/SOS1 -> HRAS group (HRAS, KRAS, NRAS, MRAS, RRAS, RRAS2)
HRAS group -> 125109847 [RALGDS]
125109847 [RALGDS] -> RALA/RALB
RALA/RALB -> PLD2/PLD1
PLD2/PLD1 -> Phosphatidate
Phosphatidate -> MTOR; SPHK1/SPHK2; RAF1; PIP5K1B/PIP5K1A
RAF1 -> MAP2K1/MAP2K2 (phosphorylation)
MAP2K1/MAP2K2 -> MAPK1/MAPK3 (phosphorylation)
SPHK1/SPHK2 -> Sphingosine 1-phosphate
PIP5K1B/PIP5K1A -> 1-Phosphatidyl-D-myo-inositol 4,5-bisphosphate
1-Phosphatidyl-D-myo-inositol 4,5-bisphosphate -> PLD2/PLD1
GRB2 -> SOS2/SOS1
PTPN11/125097434 [PTPN11] -> SOS2/SOS1
GAB1/GAB2 -> SOS2/SOS1
PIK3CD group -> Phosphatidylinositol-3,4,5-trisphosphate
Phosphatidylinositol-3,4,5-trisphosphate -> AKT3/AKT2/AKT1; ARF1 group (ARF1, ARF6, 125087789 [ARF1_2], 125092129 [ARF1_2]); RHOA
AKT3/AKT2/AKT1 -| TSC1/TSC2 (phosphorylation)
TSC1/TSC2 -| RHEB
RHEB -> MTOR
RHOA -> PLD2/PLD1
ARF1 group -> PLD2/PLD1
PDGFA group (PDGFA, PDGFB, PDGFD, PDGFC) -> EGFR group
KITLG -> EGFR group
INS -> EGFR group
PLCG1/PLCG2 -> D-myo-Inositol 1,4,5-trisphosphate; Diacylglycerol
Diacylglycerol -> PRKCA
PRKCA -> PLD2/PLD1
F2 -> AGTR1 group (AGTR1, F2R, GRM1, GRM2, GRM3, GRM4, GRM5, GRM6, GRM7, GRM8, AVPR1A, AVPR1B, AVPR2, LPAR1, LPAR2, LPAR3, LPAR5, LPAR6, PTGFR, CXCR1, CXCR2)
AGTR1 group -> PLCB2 group (PLCB2, PLCB1, PLCB4, PLCB3) (indirect effect)
AGTR1 group -> GNA12; GNA13; 125108177 [GNAS]/125108178 [GNAS]
GNA12 -> PTK2B
PTK2B -> RHOA
PLCB2 group -> Diacylglycerol
125108177 [GNAS]/125108178 [GNAS] -> ADCY1 group (ADCY1, ADCY2, ADCY3, ADCY4, ADCY5, ADCY6, ADCY7, ADCY8, ADCY9)
ADCY1 group -> 3',5'-Cyclic AMP
3',5'-Cyclic AMP -> RAPGEF3/RAPGEF4
RAPGEF3/RAPGEF4 -> RRAS/RRAS2
RRAS/RRAS2 -> PLD2/PLD1
GNA13 -> PIK3CG/PIK3R6/PIK3R5
PIK3CG/PIK3R6/PIK3R5 -> Phosphatidylinositol-3,4,5-trisphosphate
Phosphatidylinositol-3,4,5-trisphosphate -> CYTH1 group (CYTH1, CYTH2, CYTH3, CYTH4)
CYTH1 group -> ARF1/125087789 [ARF1_2]/125092129 [ARF1_2]
ARF1/125087789 [ARF1_2]/125092129 [ARF1_2] -> PLD2/PLD1
AGT -> AGTR1 group
FCER1A group (FCER1A, MS4A2, FCER1G, 125079096 [MS4A2], 125079304 [MS4A2]) -> FYN; SYK
FYN -> GAB2 (phosphorylation)
GAB2 -> PIK3CD group
SYK -> GAB2 (phosphorylation)
AVP -> AGTR1 group
Prostaglandin F2alpha -> AGTR1 group
1-Acyl-sn-glycerol 3-phosphate -> AGTR1 group
L-Glutamate -> AGTR1 group
CXCL8 -> AGTR1 group

Genes
PIP5K1B (125084047): phosphatidylinositol 4-phosphate 5-kinase type-1 beta isoform X1 [K00889; EC 2.7.1.68]
PIP5K1A (125097437): phosphatidylinositol 4-phosphate 5-kinase type-1 alpha isoform X1 [K00889; EC 2.7.1.68]
DGKZ (125078316): diacylglycerol kinase zeta isoform X1 [K00901; EC 2.7.1.107]
DGKI (125081143): LOW QUALITY PROTEIN: diacylglycerol kinase iota-like [K00901; EC 2.7.1.107]
DGKB (125081149): LOW QUALITY PROTEIN: diacylglycerol kinase beta-like [K00901; EC 2.7.1.107]
DGKE (125086615): diacylglycerol kinase epsilon [K00901; EC 2.7.1.107]
DGKK (125091497): diacylglycerol kinase kappa-like [K00901; EC 2.7.1.107]
DGKQ (125093442): diacylglycerol kinase theta-like isoform X1 [K00901; EC 2.7.1.107]
DGKH (125094639): diacylglycerol kinase eta isoform X1 [K00901; EC 2.7.1.107]
DGKD (125095231): diacylglycerol kinase delta isoform X1 [K00901; EC 2.7.1.107]
DGKG (125101820): diacylglycerol kinase gamma isoform X1 [K00901; EC 2.7.1.107]
DGKA (125106525): LOW QUALITY PROTEIN: diacylglycerol kinase alpha-like [K00901; EC 2.7.1.107]
PIK3CD (125096824): phosphatidylinositol 4,5-bisphosphate 3-kinase catalytic subunit delta isoform isoform X1 [K00922; EC 2.7.1.153]
PIK3CA (125100627): phosphatidylinositol 4,5-bisphosphate 3-kinase catalytic subunit alpha isoform [K00922; EC 2.7.1.153]
PIK3CB (125103868): phosphatidylinositol 4,5-bisphosphate 3-kinase catalytic subunit beta isoform [K00922; EC 2.7.1.153]
PLPP2 (125087640): phospholipid phosphatase 2 isoform X1 [K01080; EC 3.1.3.4, 3.1.3.113, 3.1.3.114, 3.1.3.115]
PLPP3 (125097861): phospholipid phosphatase 3 [K01080; EC 3.1.3.4, 3.1.3.113, 3.1.3.114, 3.1.3.115]
PLPP1 (125099883): phospholipid phosphatase 1 isoform X1 [K01080; EC 3.1.3.4, 3.1.3.113, 3.1.3.114, 3.1.3.115]
PLD2 (125087157): phospholipase D2 isoform X1 [K01115; EC 3.1.4.4]
PLD1 (125100378): phospholipase D1 isoform X1 [K01115; EC 3.1.4.4]
PLCG1 (125109927): 1-phosphatidylinositol 4,5-bisphosphate phosphodiesterase gamma-1 isoform X1 [K01116; EC 3.1.4.11]
F2 (125078525): prothrombin [K01313; EC 3.4.21.5]
DNM1 (125083095): dynamin-1 isoform X1 [K01528; EC 3.6.5.5]
DNM3 (125086421): dynamin-3 isoform X1 [K01528; EC 3.6.5.5]
PIK3R2 (125082268): phosphatidylinositol 3-kinase regulatory subunit beta [K02649]
PIK3R3 (125097558): phosphatidylinositol 3-kinase regulatory subunit gamma [K02649]
PIK3R1 (125099801): phosphatidylinositol 3-kinase regulatory subunit alpha isoform X1 [K02649]
PRKCA (125087644): protein kinase C alpha type isoform X1 [K02677; EC 2.7.11.13]
HRAS (125078621): GTPase HRas isoform X1 [K02833]
SOS2 (125104149): son of sevenless [K03099]
SOS1 (125109653): son of sevenless [K03099]
F2R (125100525): coagulation factor II (thrombin) receptor [K03914]
AGTR1 (125098485): type-1 angiotensin II receptor [K04166]
CXCR1 (125096346): C-X-C chemokine receptor type 2-like [K04175]
AVPR1A (125107742): arginine vasopressin receptor 1A [K04226]
AVPR1B (125085584): arginine vasopressin receptor 1B [K04227]
AVPR2 (125091315): arginine vasopressin receptor 2 [K04228]
PTGFR (125099024): prostaglandin F receptor [K04262]
LPAR6 (125096422): lysophosphatidic acid receptor 6 [K04273]
LPAR1 (125083680): lysophosphatidic acid receptor 1 [K04289]
LPAR2 (125081630): lysophosphatidic acid receptor 2 [K04291]
LPAR3 (125098840): lysophosphatidic acid receptor 3 [K04294]
GNA12 (125090604): guanine nucleotide-binding protein subunit alpha-12 [K04346]
RAPGEF4 (125095734): rap guanine nucleotide exchange factor 4 isoform X1 [K04351]
EGF (125093282): epidermal growth factor [K04357]
PDGFA (125090848): platelet-derived growth factor subunit A isoform X1 [K04359]
EGFR (125080419): epidermal growth factor receptor [K04361; EC 2.7.10.1]
PDGFRA (125093724): platelet-derived growth factor receptor alpha [K04363; EC 2.7.10.1]
GRB2 (125087106): growth factor receptor-bound protein 2 [K04364]
RAF1 (125108469): RAF proto-oncogene serine/threonine-protein kinase isoform X1 [K04366; EC 2.7.11.1]
MAP2K1 (125105594): dual specificity mitogen-activated protein kinase kinase 1 isoform X1 [K04368; EC 2.7.12.2]
MAP2K2 (125086704): dual specificity mitogen-activated protein kinase kinase 2 [K04369; EC 2.7.12.2]
MAPK1 (125081690): mitogen-activated protein kinase 1 [K04371; EC 2.7.11.24]
MAPK3 (125090203): mitogen-activated protein kinase 3 [K04371; EC 2.7.11.24]
AKT3 (125086439): RAC-gamma serine/threonine-protein kinase isoform X1 [K04456; EC 2.7.11.1]
AKT2 (125089561): RAC-beta serine/threonine-protein kinase isoform X1 [K04456; EC 2.7.11.1]
AKT1 (125104283): RAC-alpha serine/threonine-protein kinase [K04456; EC 2.7.11.1]
RHOA (125080203): transforming protein RhoA [K04513]
INS (125079072): insulin [K04526]
INSR (125085453): insulin receptor isoform X1 [K04527; EC 2.7.10.1]
GRM1 (125103220): metabotropic glutamate receptor 1 isoform X1 [K04603]
GRM5 (125078918): metabotropic glutamate receptor 5 [K04604]
GRM2 (125079374): metabotropic glutamate receptor 2 [K04605]
GRM3 (125081223): metabotropic glutamate receptor 3 [K04606]
GRM4 (125103170): metabotropic glutamate receptor 4 [K04607]
GRM6 (125101005): metabotropic glutamate receptor 6 [K04608]
GRM7 (125109286): metabotropic glutamate receptor 7 isoform X1 [K04609]
GRM8 (125081285): metabotropic glutamate receptor 8 isoform X1 [K04610]
125108177: LOW QUALITY PROTEIN: guanine nucleotide-binding protein G(s) subunit alpha isoforms XLas-like [K04632]
125108178: neuroendocrine secretory protein 55 [K04632]
GNA13 (125087041): guanine nucleotide-binding protein subunit alpha-13 [K04639]
SPHK1 (125086829): sphingosine kinase 1-like isoform X1 [K04718; EC 2.7.1.91]
SPHK2 (125088644): sphingosine kinase 2 isoform X1 [K04718; EC 2.7.1.91]
CXCR2 (125096351): C-X-C chemokine receptor type 2 [K05050]
PDGFRB (125100170): platelet-derived growth factor receptor beta isoform X1 [K05089; EC 2.7.10.1]
KIT (125093731): mast/stem cell growth factor receptor Kit isoform X1 [K05091; EC 2.7.10.1]
AVP (125109087): arginine vasopressin [K05242]
PDGFD (125079346): platelet derived growth factor C/D [K05450]
PDGFC (125093106): platelet derived growth factor C/D [K05450]
KITLG (125106353): KIT ligand [K05461]
FYN (125103208): tyrosine-protein kinase Fyn isoform X1 [K05703; EC 2.7.10.2]
SYK (125083174): tyrosine-protein kinase SYK isoform X1 [K05855; EC 2.7.10.2]
PLCB2 (125105190): 1-phosphatidylinositol 4,5-bisphosphate phosphodiesterase beta-2 isoform X1 [K05858; EC 3.1.4.11]
PLCB1 (125108695): LOW QUALITY PROTEIN: 1-phosphatidylinositol 4,5-bisphosphate phosphodiesterase beta-1-like [K05858; EC 3.1.4.11]
PLCB4 (125108926): 1-phosphatidylinositol 4,5-bisphosphate phosphodiesterase beta-4 isoform X1 [K05858; EC 3.1.4.11]
PLCB3 (125110237): 1-phosphatidylinositol 4,5-bisphosphate phosphodiesterase beta-3 [K05858; EC 3.1.4.11]
PLCG2 (125089755): 1-phosphatidylinositol 4,5-bisphosphate phosphodiesterase gamma-2 isoform X1 [K05859; EC 3.1.4.11]
PTK2B (125092973): protein-tyrosine kinase 2-beta isoform X1 [K05871; EC 2.7.10.2]
SHC1 (125086356): SHC-transforming protein 1 [K06279]
MTOR (125097001): serine/threonine-protein kinase mTOR [K07203; EC 2.7.11.1]
TSC1 (125083259): hamartin isoform X1 [K07206]
TSC2 (125090843): tuberin isoform X1 [K07207]
RHEB (125080476): GTP-binding protein Rheb [K07208]
PTPN11 (125081916): tyrosine-protein phosphatase non-receptor type 11 isoform X1 [K07293; EC 3.1.3.48]
125097434: LOW QUALITY PROTEIN: tyrosine-protein phosphatase non-receptor type 11-like [K07293; EC 3.1.3.48]
KRAS (125106241): GTPase KRas isoform X1 [K07827]
NRAS (125098043): GTPase NRas [K07828]
RRAS (125088514): Ras-related protein R-Ras [K07829]
RRAS2 (125080162): ras-related protein R-Ras2 [K07830]
MRAS (125103936): Ras-related protein M-Ras [K07831]
RALA (125080707): ras-related protein Ral-A [K07834]
RALB (125096003): ras-related protein Ral-B [K07835]
125087789: ADP-ribosylation factor 2 [K07937]
125092129: ADP-ribosylation factor 1-like [K07937]
ARF1 (125099724): ADP-ribosylation factor 1 [K07937]
ARF6 (125105214): ADP-ribosylation factor 6 [K07941]
FCER1G (125085773): high affinity immunoglobulin epsilon receptor subunit gamma [K07983]
RAPGEF3 (125107069): Rap guanine nucleotide exchange factor 3 [K08014]
ADCY1 (125081029): adenylate cyclase type 1 isoform X1 [K08041; EC 4.6.1.1]
ADCY2 (125099871): adenylate cyclase type 2 [K08042; EC 4.6.1.1]
ADCY3 (125108687): adenylate cyclase type 3 isoform X1 [K08043; EC 4.6.1.1]
ADCY4 (125104720): adenylate cyclase type 4 isoform X1 [K08044; EC 4.6.1.1]
ADCY5 (125103305): adenylate cyclase type 5 [K08045; EC 4.6.1.1]
ADCY6 (125106490): adenylate cyclase type 6 [K08046; EC 4.6.1.1]
ADCY7 (125088705): adenylate cyclase type 7 isoform X1 [K08047; EC 4.6.1.1]
ADCY8 (125098951): adenylate cyclase type 8 isoform X1 [K08048; EC 4.6.1.1]
ADCY9 (125091072): adenylate cyclase type 9 [K08049; EC 4.6.1.1]
FCER1A (125085951): high affinity immunoglobulin epsilon receptor subunit alpha [K08089]
125079096: high affinity immunoglobulin epsilon receptor subunit beta-like isoform X1 [K08090]
125079304: high affinity immunoglobulin epsilon receptor subunit beta-like isoform X1 [K08090]
MS4A2 (125079606): high affinity immunoglobulin epsilon receptor subunit beta-like [K08090]
GAB2 (125078469): GRB2-associated-binding protein 2 [K08091]
LPAR5 (125106109): lysophosphatidic acid receptor 5 [K08390]
125109847: ral guanine nucleotide dissociation stimulator-like [K08732]
GAB1 (125092990): GRB2-associated-binding protein 1 [K09593]
AGT (125085161): angiotensinogen [K09821]
CXCL8 (125094403): interleukin-8 [K10030]
AGPAT2 (125082923): 1-acyl-sn-glycerol-3-phosphate acyltransferase beta-like isoform X1 [K13509; EC 2.3.1.51]
AGPAT1 (125102191): 1-acyl-sn-glycerol-3-phosphate acyltransferase alpha [K13509; EC 2.3.1.51]
AGPAT3 (125093534): 1-acyl-sn-glycerol-3-phosphate acyltransferase gamma [K13523; EC 2.3.1.51, 2.3.1.-]
AGPAT4 (125102412): 1-acyl-sn-glycerol-3-phosphate acyltransferase delta [K13523; EC 2.3.1.51, 2.3.1.-]
PLA2G4A (125086218): cytosolic phospholipase A2 isoform X1 [K16342; EC 3.1.1.4]
125104288: cytosolic phospholipase A2 beta isoform X1 [K16342; EC 3.1.1.4]
PLA2G4D (125104913): cytosolic phospholipase A2 delta-like isoform X1 [K16342; EC 3.1.1.4]
PLA2G4E (125104914): cytosolic phospholipase A2 epsilon isoform X1 [K16342; EC 3.1.1.4]
PLA2G4F (125105491): cytosolic phospholipase A2 zeta-like [K16342; EC 3.1.1.4]
PDGFB (125107099): platelet-derived growth factor subunit B isoform X1 [K17386]
SHC2 (125087478): SHC-transforming protein 2 [K17447]
SHC3 (125083737): SHC-transforming protein 3 [K17448]
SHC4 (125105042): SHC-transforming protein 4 [K17449]
CYTH1 (125086883): cytohesin-1 isoform X1 [K18441]
CYTH2 (125089200): cytohesin-2 isoform X1 [K18441]
CYTH3 (125090240): cytohesin-3 isoform X1 [K18441]
CYTH4 (125107171): cytohesin-4 [K18441]
AGPAT5 (125090772): 1-acyl-sn-glycerol-3-phosphate acyltransferase epsilon isoform X1 [K19007; EC 2.3.1.51]
PIK3CG (125080755): phosphatidylinositol 4,5-bisphosphate 3-kinase catalytic subunit gamma isoform [K21289; EC 2.7.1.153]
PIK3R6 (125087442): phosphoinositide 3-kinase regulatory subunit 6-like isoform X1 [K21290]
PIK3R5 (125087583): phosphoinositide 3-kinase regulatory subunit 5 isoform X1 [K21290]
DNM2 (125084707): dynamin-2 isoform X1 [K23484; EC 3.6.5.5]

Name of this pathway: Phospholipase D signaling pathway - Lutra lutra (Eurasian river otter)
KEGG pathway llv04072
Class: Environmental Information Processing > Signal transduction

Phospholipase D (PLD) is an essential enzyme responsible for the production of the lipid second messenger phosphatidic acid (PA), which is involved in fundamental cellular processes, including membrane trafficking, actin cytoskeleton remodeling, cell proliferation and cell survival. PLD activity can be stimulated by a large number of cell surface receptors and is elaborately regulated by intracellular factors, including protein kinase C isoforms, small GTPases of the ARF, Rho and Ras families and the phosphoinositide, phosphatidylinositol 4,5-bisphosphate (PIP2). The PLD-produced PA activates signaling proteins and acts as a node within the membrane to which signaling proteins translocate. Several signaling proteins, including Raf-1 and mTOR, directly bind PA to mediate translocation or activation, respectively.
